Organism: Polymorphobacter multimanifer. Proteins placed by automatic annotation (unreviewed entries).

Member: trehalose-phosphatase (EC 3.1.3.12). Genes: FHS79_002336 (A0A841L964)
  alpha,alpha-trehalose 6-phosphate + H2O = alpha,alpha-trehalose + phosphate [RHEA:23420]
Other members. Genes: FHS79_000287 (A0A841L0Q5)

Pathway: trehalose biosynthesis (glycan biosynthesis) in Polymorphobacter multimanifer.
